FAD biosynthesis in Mycolicibacterium cosmeticum

Class: Cofactor biosynthesis. Proteins placed by automatic annotation (unreviewed entries).

Sub-pathway: FAD from FMN
Step 1 of 1: FAD synthase (EC 2.7.7.2); riboflavin kinase (EC 2.7.1.26). Genes: BN977_05625 (W9AY86)
  FMN + ATP + H(+) = FAD + diphosphate [RHEA:17237]
  riboflavin + ATP = FMN + ADP + H(+) [RHEA:14357]
